Organism: Jeotgalibacillus soli. Proteins placed by automatic annotation (unreviewed entries).

Member: N-acetylglucosaminyldiphosphoundecaprenol N-acetyl-beta-D-mannosaminyltransferase (EC 2.4.1.187). Genes: KP78_13610 (A0A0C2W181)
  UDP-N-acetyl-alpha-D-mannosamine + N-acetyl-alpha-D-glucosaminyl-di-trans,octa-cis-undecaprenyl diphosphate = N-acetyl-beta-D-mannosaminyl-(1->4)-N-acetyl-alpha-D-glucosaminyl di-trans,octa-cis-undecaprenyl diphosphate + UDP + H(+) [RHEA:16053]

Pathway: teichoic acid biosynthesis (cell wall biogenesis) in Jeotgalibacillus soli.
